Pathway: Lipoic acid metabolism - Pyrobaculum aerophilum
KEGG pathway pai00785
Organism: Pyrobaculum aerophilum (Prokaryotes > Archaea > Thermoproteota > Pyrobaculum)
The steps and any description are KEGG's general ones. This genome's genes are matched to them by orthology.
Class: Metabolism > Metabolism of cofactors and vitamins

[Pyruvate oxidation, pyruvate => acetyl-CoA (module M00307, complete in this genome)]
Step 1: Pyruvate + Thiamin diphosphate => 2-(alpha-Hydroxyethyl)thiamine diphosphate. Pyruvate + Thiamin diphosphate <=> 2-(alpha-Hydroxyethyl)thiamine diphosphate + CO2 (R00014, EC 1.2.4.1). Catalysed by pyruvate dehydrogenase E1 component subunit alpha: PAE2644; pyruvate dehydrogenase E1 component subunit beta: PAE2646.
Step 2: 2-(alpha-Hydroxyethyl)thiamine diphosphate + Enzyme N6-(lipoyl)lysine <=> [Dihydrolipoyllysine-residue acetyltransferase] S-acetyldihydrolipoyllysine + Thiamin diphosphate (R03270, EC 1.2.4.1). Catalysed by pyruvate dehydrogenase E1 component subunit alpha: PAE2644; pyruvate dehydrogenase E1 component subunit beta: PAE2646.
Step 3: [Dihydrolipoyllysine-residue acetyltransferase] S-acetyldihydrolipoyllysine => Acetyl-CoA + Enzyme N6-(dihydrolipoyl)lysine. Acetyl-CoA + Enzyme N6-(dihydrolipoyl)lysine <=> CoA + [Dihydrolipoyllysine-residue acetyltransferase] S-acetyldihydrolipoyllysine (R02569, EC 2.3.1.12). Catalysed by pyruvate dehydrogenase E2 component (dihydrolipoyllysine-residue acetyltransferase): PAE2648.
- Alternative to steps 1-3: Pyruvate => Acetyl-CoA. Pyruvate + CoA + NAD+ <=> Acetyl-CoA + CO2 + NADH + H+ (R00209, EC 1.2.1.104). Catalysed by pyruvate dehydrogenase E1 component subunit alpha: PAE2644; pyruvate dehydrogenase E1 component subunit beta: PAE2646; dihydrolipoyl dehydrogenase: PAE2649; pyruvate dehydrogenase E2 component (dihydrolipoyllysine-residue acetyltransferase): PAE2648. Alternatively: 2 Reduced ferredoxin + Acetyl-CoA + CO2 + 2 H+ <=> 2 Oxidized ferredoxin + Pyruvate + CoA (R01196, EC 1.2.7.1). Catalysed by pyruvate ferredoxin oxidoreductase alpha subunit: PAE1042, PAE3275; pyruvate ferredoxin oxidoreductase beta subunit: PAE1043, PAE3274; pyruvate ferredoxin oxidoreductase delta subunit: PAE1041, PAE3276; pyruvate ferredoxin oxidoreductase gamma subunit: PAE1040, PAE3279.
Step 4: Enzyme N6-(dihydrolipoyl)lysine <=> Enzyme N6-(lipoyl)lysine. Enzyme N6-(dihydrolipoyl)lysine + NAD+ <=> Enzyme N6-(lipoyl)lysine + NADH + H+ (R07618, EC 1.8.1.4). Catalysed by dihydrolipoyl dehydrogenase: PAE2649.

[Lipoic acid biosynthesis, plants and bacteria, octanoyl-ACP => dihydrolipoyl-E2/H (module M00881, complete in this genome)]
Step 1: Octanoyl-[acp] => [Lipoyl-carrier protein E2]-N6-octanoyl-L-lysine. Octanoyl-[acp] + Lipoyl-carrier protein E2 <=> [Lipoyl-carrier protein E2]-N6-octanoyl-L-lysine + Acyl-carrier protein (R12427, EC 2.3.1.181). Catalysed by lipoyl(octanoyl) transferase: PAE2651.
Step 2: [Lipoyl-carrier protein E2]-N6-octanoyl-L-lysine => Enzyme N6-(dihydrolipoyl)lysine. [Lipoyl-carrier protein E2]-N6-octanoyl-L-lysine + [Fe-S] cluster scaffold protein carrying a [4Fe-4S]2+ cluster + 2 S-Adenosyl-L-methionine + 2 Reduced [2Fe-2S] ferredoxin + 8 H+ <=> Enzyme N6-(dihydrolipoyl)lysine + [Fe-S] cluster scaffold protein + 2 Hydrogen sulfide + 4 Fe2+ + 2 L-Methionine + 2 5'-Deoxyadenosine + 2 Oxidized [2Fe-2S] ferredoxin (R12423, EC 2.8.1.8). Catalysed by lipoyl synthase: PAE2643.
Step 3: From the substrate of step 1: Octanoyl-[acp] => [Glycine cleavage system H]-N6-octanoyl-L-lysine. Octanoyl-[acp] + Glycine cleavage system H <=> [Glycine cleavage system H]-N6-octanoyl-L-lysine + Acyl-carrier protein (R12428, EC 2.3.1.181). Catalysed by lipoyl(octanoyl) transferase: PAE2651.
Step 4: [Glycine cleavage system H]-N6-octanoyl-L-lysine => Dihydrolipoylprotein. [Glycine cleavage system H]-N6-octanoyl-L-lysine + [Fe-S] cluster scaffold protein carrying a [4Fe-4S]2+ cluster + 2 S-Adenosyl-L-methionine + 2 Reduced [2Fe-2S] ferredoxin + 8 H+ <=> Dihydrolipoylprotein + [Fe-S] cluster scaffold protein + 2 Hydrogen sulfide + 4 Fe2+ + 2 L-Methionine + 2 5'-Deoxyadenosine + 2 Oxidized [2Fe-2S] ferredoxin (R12424, EC 2.8.1.8). Catalysed by lipoyl synthase: PAE2643.

[Further reactions]
- Dihydrolipoylprotein <=> Lipoylprotein. Dihydrolipoylprotein + NAD+ <=> Lipoylprotein + NADH + H+ (R03815, EC 1.8.1.4). Catalysed by dihydrolipoyl dehydrogenase: PAE2649.

[Modules complete in this genome]
- Pyruvate oxidation, pyruvate => acetyl-CoA (M00307)
- Lipoic acid biosynthesis, plants and bacteria, octanoyl-ACP => dihydrolipoyl-E2/H (M00881)
